L-threonine biosynthesis in [Ruminococcus] lactaris ATCC 29176

Class: Amino-acid biosynthesis. Proteins placed by automatic annotation (unreviewed entries).

Sub-pathway: L-threonine from L-aspartate
Step 1 of 5: aspartate kinase (EC 2.7.2.4). Genes: RUMLAC_00433 (B5CLV9)
  L-aspartate + ATP = 4-phospho-L-aspartate + ADP [RHEA:23776]
Step 3 of 5: homoserine dehydrogenase (EC 1.1.1.3). Genes: RUMLAC_01167 (B5CNX6), RUMLAC_02410 (B5CSF0)
  L-homoserine + NADP(+) = L-aspartate 4-semialdehyde + NADPH + H(+) [RHEA:15761]
